Pathway: Propanoate metabolism - Pungitius pungitius (ninespine stickleback)
KEGG pathway ppug00640
Organism: Pungitius pungitius (ninespine stickleback) (Eukaryotes > Animals > Fishes > other Teleostei)
The steps and any description are KEGG's general ones. This genome's genes are matched to them by orthology.
Class: Metabolism > Carbohydrate metabolism

## Propanoyl-CoA metabolism, propanoyl-CoA => succinyl-CoA (module M00741, complete in this genome)
1. Propanoyl-CoA => (S)-Methylmalonyl-CoA. ATP + Propanoyl-CoA + HCO3- <=> ADP + Orthophosphate + (S)-Methylmalonyl-CoA (R01859, EC 6.4.1.3). Catalysed by propionyl-CoA carboxylase alpha subunit: pcca (119213997); propionyl-CoA carboxylase beta subunit: pccb (119227464).
2. (S)-Methylmalonyl-CoA <=> (R)-Methylmalonyl-CoA. (R)-Methylmalonyl-CoA <=> (S)-Methylmalonyl-CoA (R02765, EC 5.1.99.1). Catalysed by methylmalonyl-CoA/ethylmalonyl-CoA epimerase: mcee (119227358).
3. (R)-Methylmalonyl-CoA <=> Succinyl-CoA (R00833, EC 5.4.99.2). Catalysed by methylmalonyl-CoA mutase: mmut (119194986).

## Malonate semialdehyde pathway, propanoyl-CoA => acetyl-CoA (module M00013, partly present)
1. Propanoyl-CoA <=> Propenoyl-CoA. Electron-transferring flavoprotein + Propanoyl-CoA <=> Reduced electron-transferring flavoprotein + Propenoyl-CoA (R04432, EC 1.3.8.1). Catalysed by butyryl-CoA dehydrogenase: acads (119227043). Alternatively: Propanoyl-CoA + Oxygen <=> Propenoyl-CoA + Hydrogen peroxide (R12356, EC 1.3.3.6). Catalysed by acyl-CoA oxidase: acox1 (119217344), acox3 (119222684).
2. Propenoyl-CoA <=> 3-Hydroxypropionyl-CoA. 3-Hydroxypropionyl-CoA <=> Propenoyl-CoA + H2O (R03045, EC 4.2.1.17). Catalysed by enoyl-CoA hydratase: echs1 (119214324); enoyl-CoA hydratase / 3-hydroxyacyl-CoA dehydrogenase / 3,2-trans-enoyl-CoA isomerase: ehhadh (119228649); enoyl-CoA hydratase / long-chain 3-hydroxyacyl-CoA dehydrogenase: hadhab (119227720).
3. 3-Hydroxypropionyl-CoA => 3-Hydroxypropanoate. 3-Hydroxypropanoate + CoA <=> 3-Hydroxypropionyl-CoA + H2O (R03158, EC 3.1.2.4). Catalysed by 3-hydroxyisobutyryl-CoA hydrolase: hibch (119228651).
4. 3-Hydroxypropanoate <=> 3-Oxopropanoate. Reaction R01608. No gene is listed for this step.
5. 3-Oxopropanoate => Acetyl-CoA. 3-Oxopropanoate + CoA + NAD+ <=> Acetyl-CoA + CO2 + NADH + H+ (R00705, EC 1.2.1.18, 1.2.1.27). Catalysed by malonate-semialdehyde dehydrogenase (acetylating) / methylmalonate-semialdehyde dehydrogenase: aldh6a1 (119194565). Alternatively: 3-Oxopropanoate + CoA + NADP+ <=> Acetyl-CoA + CO2 + NADPH + H+ (R00706, EC 1.2.1.18). Catalysed by malonate-semialdehyde dehydrogenase (acetylating) / methylmalonate-semialdehyde dehydrogenase: aldh6a1.

## Further reactions
- Propanoyl-CoA <=> Propionyladenylate. Propionyladenylate + CoA <=> AMP + Propanoyl-CoA (R00926, EC 6.2.1.1). Catalysed by acetyl-CoA synthetase: 119194791, 119199465, acss2l (119209607), acss1 (119214542), acss2 (119222281).
- Propionyladenylate <=> Propanoate. ATP + Propanoate <=> Diphosphate + Propionyladenylate (R01354, EC 6.2.1.1). Catalysed by acetyl-CoA synthetase: 119194791, 119199465, acss2l, acss1, acss2.
- Thiamin diphosphate + 2-Oxobutanoate => 2-(alpha-Hydroxypropyl)thiamine diphosphate. 2-Oxobutanoate + Thiamin diphosphate <=> 2-(alpha-Hydroxypropyl)thiamine diphosphate + CO2 (R10996, EC 1.2.4.4). Catalysed by 2-oxoisovalerate dehydrogenase E1 component subunit alpha: bckdha (119209274); 2-oxoisovalerate dehydrogenase E1 component subunit beta: bckdhb (119197643).
- 2-(alpha-Hydroxypropyl)thiamine diphosphate + Enzyme N6-(lipoyl)lysine <=> Enzyme N6-(S-propyldihydrolipoyl)lysine + Thiamin diphosphate (R10997, EC 1.2.4.4). Catalysed by 2-oxoisovalerate dehydrogenase E1 component subunit alpha: bckdha; 2-oxoisovalerate dehydrogenase E1 component subunit beta: bckdhb.
- Enzyme N6-(S-propyldihydrolipoyl)lysine => Enzyme N6-(dihydrolipoyl)lysine + Propanoyl-CoA. Propanoyl-CoA + Enzyme N6-(dihydrolipoyl)lysine <=> CoA + Enzyme N6-(S-propyldihydrolipoyl)lysine (R10998, EC 2.3.1.168). Catalysed by 2-oxoisovalerate dehydrogenase E2 component (dihydrolipoyl transacylase): dbt (119216948).
- Enzyme N6-(dihydrolipoyl)lysine => Enzyme N6-(lipoyl)lysine. Enzyme N6-(dihydrolipoyl)lysine + NAD+ <=> Enzyme N6-(lipoyl)lysine + NADH + H+ (R07618, EC 1.8.1.4). Catalysed by dihydrolipoyl dehydrogenase: dldh (119196422).
- beta-Alanine <=> 3-Oxopropanoate. beta-Alanine + 2-Oxoglutarate <=> 3-Oxopropanoate + L-Glutamate (R00908, EC 2.6.1.19). Catalysed by 4-aminobutyrate aminotransferase / (S)-3-amino-2-methylpropionate transaminase: abat (119220142).
- Acetyl-CoA => Malonyl-CoA. ATP + Acetyl-CoA + HCO3- <=> ADP + Orthophosphate + Malonyl-CoA (R00742, EC 6.4.1.2). Catalysed by acetyl-CoA carboxylase / biotin carboxylase 2: acacb (119224780); acetyl-CoA carboxylase / biotin carboxylase 1: acaca (119215860).
- Malonyl-CoA => Acetyl-CoA. Malonyl-CoA <=> Acetyl-CoA + CO2 (R00233, EC 4.1.1.9). Catalysed by malonyl-CoA decarboxylase: mlycd (119195593).
- (S)-Methylmalonyl-CoA => Propanoyl-CoA. (S)-Methylmalonyl-CoA <=> Propanoyl-CoA + CO2 (R00923, EC 4.1.1.-). Catalysed by ethylmalonyl-CoA/methylmalonyl-CoA decarboxylase: echdc1 (119197660).
- (S)-Methylmalonate semialdehyde => Propanoyl-CoA. (S)-Methylmalonate semialdehyde + CoA + NAD+ <=> Propanoyl-CoA + CO2 + NADH + H+ (R00935, EC 1.2.1.27). Catalysed by malonate-semialdehyde dehydrogenase (acetylating) / methylmalonate-semialdehyde dehydrogenase: aldh6a1.
- Succinate <=> Succinyl-CoA. GTP + Succinate + CoA <=> GDP + Orthophosphate + Succinyl-CoA (R00432, EC 6.2.1.4). Catalysed by succinyl-CoA synthetase alpha subunit: suclg1 (119218171); succinyl-CoA synthetase beta subunit: sucla2 (119228819), suclg2 (119229505).
- 2-Hydroxybutanoic acid <=> 2-Oxobutanoate. 2-Hydroxybutanoic acid + NAD+ <=> 2-Oxobutanoate + NADH + H+ (R01000, EC 1.1.1.27). Catalysed by L-lactate dehydrogenase: ldha (119196406), ldhbb (119196665), ldhba (119211275).

## Modules complete in this genome
- Propanoyl-CoA metabolism, propanoyl-CoA => succinyl-CoA (M00741)
